Organism: Chenopodium quinoa
Source: MapMan bin assignment (PLAZA 5.0)

Genes assigned to this bin (1):
- LOC110696290 (60S ribosomal protein L44-like)

MapMan bin: Protein biosynthesis > ribosome biogenesis > large ribosomal subunit (LSU) > LSU proteome > component RPL36a
Identifier: 17.1.2.1.38
Parent bin: Protein biosynthesis > ribosome biogenesis > large ribosomal subunit (LSU) > LSU proteome
